Traes_4AL_273ACCFFD targets
Triticum aestivum, PlantRegMap

Genes with the motif in their promoter (752):
EPlTAEG00000000327, EPlTAEG00000000437, EPlTAEG00000000646, EPlTAEG00000000684, EPlTAEG00000000778, EPlTAEG00000000822, EPlTAEG00000001154, EPlTAEG00000001166, EPlTAEG00000001184, EPlTAEG00000001279, EPlTAEG00000001390, EPlTAEG00000001506, EPlTAEG00000001672, EPlTAEG00000001869, EPlTAEG00000002119, EPlTAEG00000002160, EPlTAEG00000002192, EPlTAEG00000002682, EPlTAEG00000002690, EPlTAEG00000002691, EPlTAEG00000002860, EPlTAEG00000002895, EPlTAEG00000003217, EPlTAEG00000003251, EPlTAEG00000003268,
EPlTAEG00000003627, EPlTAEG00000003648, EPlTAEG00000003655, EPlTAEG00000004113, EPlTAEG00000004221, EPlTAEG00000004990, EPlTAEG00000005172, EPlTAEG00000005207, EPlTAEG00000005226, EPlTAEG00000005237, EPlTAEG00000005393, EPlTAEG00000005434, EPlTAEG00000005475, EPlTAEG00000005673, EPlTAEG00000006201, EPlTAEG00000006356, EPlTAEG00000006483, EPlTAEG00000006529, EPlTAEG00000006751, EPlTAEG00000006982, EPlTAEG00000007103, EPlTAEG00000007171, EPlTAEG00000007289, EPlTAEG00000007439, EPlTAEG00000007808,
EPlTAEG00000007847, EPlTAEG00000008130, EPlTAEG00000008182, EPlTAEG00000008239, EPlTAEG00000008542, EPlTAEG00000008620, EPlTAEG00000008636, EPlTAEG00000008780, EPlTAEG00000008782, EPlTAEG00000008789, EPlTAEG00000008807, EPlTAEG00000008944, EPlTAEG00000009121, EPlTAEG00000009225, EPlTAEG00000009398, EPlTAEG00000009459, EPlTAEG00000009480, EPlTAEG00000009503, EPlTAEG00000009507, EPlTAEG00000009537, EPlTAEG00000009576, EPlTAEG00000009656, TRAES3BF002700060CFD_g, TRAES3BF008500110CFD_g, TRAES3BF008800190CFD_g,
TRAES3BF012800010CFD_g, TRAES3BF013000060CFD_g, TRAES3BF016200040CFD_g, TRAES3BF021000040CFD_g, TRAES3BF024700010CFD_g, TRAES3BF026200120CFD_g, TRAES3BF027500030CFD_g, TRAES3BF029100020CFD_g, TRAES3BF030500050CFD_g, TRAES3BF033900070CFD_g, TRAES3BF035900070CFD_g, TRAES3BF038400040CFD_TG, TRAES3BF040500010CFD_TG, TRAES3BF040500070CFD_g, TRAES3BF040600010CFD_ncg, TRAES3BF040600030CFD_ncg, TRAES3BF040600040CFD_ncg, TRAES3BF040600050CFD_ncg, TRAES3BF040600060CFD_ncg, TRAES3BF045600020CFD_g, TRAES3BF048800030CFD_g, TRAES3BF048800060CFD_g, TRAES3BF051600070CFD_g, TRAES3BF052300070CFD_g, TRAES3BF052700060CFD_g,
TRAES3BF053000010CFD_NCG, TRAES3BF053100240CFD_g, TRAES3BF057600030CFD_g, TRAES3BF060700070CFD_g, TRAES3BF064800160CFD_g, TRAES3BF065800020CFD_g, TRAES3BF067800270CFD_g, TRAES3BF068500010CFD_g, TRAES3BF073300090CFD_g, TRAES3BF073300160CFD_g, TRAES3BF073300190CFD_g, TRAES3BF073500020CFD_g, TRAES3BF074200010CFD_g, TRAES3BF074500060CFD_g, TRAES3BF075300010CFD_g, TRAES3BF080600010CFD_TG, TRAES3BF081500060CFD_g, TRAES3BF082100140CFD_g, TRAES3BF084200010CFD_g, TRAES3BF084900060CFD_g, TRAES3BF090000010CFD_g, TRAES3BF093300040CFD_g, TRAES3BF093800020CFD_g, TRAES3BF097300050CFD_g, TRAES3BF098600030CFD_g,
TRAES3BF100900010CFD_TG, TRAES3BF102700110CFD_g, TRAES3BF103500010CFD_TG, TRAES3BF108200050CFD_g, TRAES3BF113200180CFD_g, TRAES3BF115400060CFD_g, TRAES3BF116100020CFD_g, TRAES3BF128700080CFD_g, TRAES3BF136100030CFD_g, TRAES3BF136600080CFD_g, TRAES3BF138600020CFD_g, TRAES3BF144700110CFD_g, TRAES3BF151100010CFD_g, TRAES3BF153400010CFD_g, TRAES3BF154600020CFD_g, TRAES3BF173100080CFD_NCG, TRAES3BF275200010CFD_TG, TRAES3BF275200040CFD_g, Traes_1AL_0E2636C97, Traes_1AL_101B391E1, Traes_1AL_19817730D, Traes_1AL_2BCECD5F2, Traes_1AL_50A92A79C, Traes_1AL_53C9AADB4, Traes_1AL_6BB0848B9,
Traes_1AL_70C6B29A7, Traes_1AL_7CED5DF52, Traes_1AL_8A7EA241E, Traes_1AL_8BC67B52F, Traes_1AL_8E5FC342D, Traes_1AL_91299CB97, Traes_1AL_95111FAAC, Traes_1AL_AFCB4BBC6, Traes_1AL_BAF886F30, Traes_1AL_C33421191, Traes_1AL_C4A651390, Traes_1AL_DEF14D73D, Traes_1AS_0A17777BA, Traes_1AS_208059FEB, Traes_1AS_20BE4803A, Traes_1AS_236F036B6, Traes_1AS_2E56B42E3, Traes_1AS_36AF74187, Traes_1AS_37424AFD6, Traes_1AS_5934AA6C7, Traes_1AS_5C54654DC, Traes_1AS_61349C0F9, Traes_1AS_6AA4114A2, Traes_1AS_81D1EF87F, Traes_1AS_81D1EF87F1,
Traes_1AS_A323EF488, Traes_1AS_AAC8F7A54, Traes_1AS_CD57D000A, Traes_1AS_D089D05E5, Traes_1AS_D7D6A7944, Traes_1BL_1C87B97AA, Traes_1BL_31E5DDE48, Traes_1BL_6D6D28F21, Traes_1BL_767DB8729, Traes_1BL_770224F66, Traes_1BL_7A584FBE4, Traes_1BL_7C7380133, Traes_1BL_A2DA07F32, Traes_1BL_AC15065FA, Traes_1BL_ACD20249A, Traes_1BL_CA7AA51CD, Traes_1BL_D2EDF576B, Traes_1BL_D9C20DCA9, Traes_1BL_DDA3C6366, Traes_1BL_EE2D0204A, Traes_1BL_F00389608, Traes_1BS_0CE406646, Traes_1BS_350F9F493, Traes_1BS_5F2749367, Traes_1BS_81F7DAE3E,
Traes_1BS_9BBB9EE45, Traes_1BS_9F8A8021B, Traes_1BS_AC15065FA, Traes_1BS_C5076EA00, Traes_1BS_DCB303177, Traes_1BS_F42414E18, Traes_1DL_01FB2DF22, Traes_1DL_19BB7096F, Traes_1DL_2DA4460BA, Traes_1DL_81B47A89A, Traes_1DL_8398893D8, Traes_1DL_AC15065FA, Traes_1DL_CBDA5AF2C, Traes_1DL_E122887A0, Traes_1DL_E9432F054, Traes_1DS_002A822ED, Traes_1DS_02DAC400A, Traes_1DS_1A966E69F, Traes_1DS_23F30242D, Traes_1DS_4D05A6D4B, Traes_1DS_5C7C282F6, Traes_1DS_68EAE1B35, Traes_1DS_80EB298C9, Traes_1DS_8BF71428D, Traes_1DS_91D14CD7B,
Traes_1DS_9BDDA8B07, Traes_1DS_AAA7B8951, Traes_1DS_AC15065FA1, Traes_1DS_B0BC86A75, Traes_1DS_F2201D794, Traes_1DS_F2D6A9A11, Traes_1DS_FA545CED7, Traes_2AL_2A541092D, Traes_2AL_2EF2DA86F1, Traes_2AL_33F114DA3, Traes_2AL_35D2651CA, Traes_2AL_55644CC39, Traes_2AL_5EE86C5BC, Traes_2AL_6718A7B9C, Traes_2AL_88412A752, Traes_2AL_8A7050D28, Traes_2AL_910204334, Traes_2AL_98C2AB775, Traes_2AL_98D467F31, Traes_2AL_A1D5C3D71, Traes_2AL_C6A7E80F4, Traes_2AL_C6F2FA817, Traes_2AL_DB39E5DF0, Traes_2AL_F378DAC2C, Traes_2AL_F6DD8E004,
Traes_2AL_F81E950E1, Traes_2AL_F90F36ABD, Traes_2AS_0607B91CB, Traes_2AS_2B7B29C05, Traes_2AS_57C9CAC3C, Traes_2AS_59AB40C70, Traes_2AS_5D4814B59, Traes_2AS_6752A8168, Traes_2AS_7BD3963BD, Traes_2AS_7FF1211F8, Traes_2AS_808B91899, Traes_2AS_82E3A46B8, Traes_2AS_82EA1C8C3, Traes_2AS_8B6E44000, Traes_2AS_D35AE12B6, Traes_2BL_10675DDF0, Traes_2BL_181134445, Traes_2BL_18C1933AF, Traes_2BL_2C396C4A6, Traes_2BL_3E5BB539F, Traes_2BL_406D6F376, Traes_2BL_4DD0E6E3D, Traes_2BL_552B2D5A0, Traes_2BL_692BF6383, Traes_2BL_6EA5B8562,
Traes_2BL_8B2407FC5, Traes_2BL_915C60B6E, Traes_2BL_94E2CEC46, Traes_2BL_986DAB8B5, Traes_2BL_9E24F5D03, Traes_2BL_A115DFB91, Traes_2BL_ACF0323B6, Traes_2BL_AE75D6172, Traes_2BL_C2436ECDB, Traes_2BL_CC0520258, Traes_2BL_CC54C9B01, Traes_2BL_CCE8A9757, Traes_2BL_D80441793, Traes_2BL_E25CAC0B3, Traes_2BL_E3D7C17C2, Traes_2BL_ECAED9384, Traes_2BS_062A02BD1, Traes_2BS_07D928C3B, Traes_2BS_15AC2F90A, Traes_2BS_383AA98EF, Traes_2BS_3D67BAD44, Traes_2BS_45831B622, Traes_2BS_516ACF4AB, Traes_2BS_51A5E656A, Traes_2BS_5C64FC44A,
Traes_2BS_62A407EAB, Traes_2BS_7B8B83C30, Traes_2BS_839727617, Traes_2BS_8A2DCF21F, Traes_2BS_AC15065FA, Traes_2BS_BAAC51CDF, Traes_2BS_BAAC51CDF1, Traes_2BS_D007D6598, Traes_2BS_D02FBEFB5, Traes_2BS_D37BB541B, Traes_2BS_D583D1FD6, Traes_2BS_D7601610D, Traes_2BS_EF1490FF1, Traes_2BS_F0846FCC2, Traes_2BS_F118753CB, Traes_2BS_FC7AD3645, Traes_2DL_039832D76, Traes_2DL_0454E5C6F, Traes_2DL_1B2F5B7B9, Traes_2DL_1FF716E43, Traes_2DL_241A3366C, Traes_2DL_25A725EB9, Traes_2DL_3952AC8A2, Traes_2DL_3961BD2ED, Traes_2DL_408668695,
Traes_2DL_44A3AB1E4, Traes_2DL_553EBAF83, Traes_2DL_57DC25797, Traes_2DL_5F9D707F2, Traes_2DL_6555541A2, Traes_2DL_7746D7828, Traes_2DL_7E2FF7CF9, Traes_2DL_7FB590855, Traes_2DL_80A108A93, Traes_2DL_A2092E8B2, Traes_2DL_A6BCA8DF2, Traes_2DL_AC15065FA, Traes_2DL_B0FB968D4, Traes_2DL_E839F95FF, Traes_2DL_EDDB62AF2, Traes_2DL_F2D868473, Traes_2DS_00E281523, Traes_2DS_06008B006, Traes_2DS_0CA4C0B21, Traes_2DS_18F0769F4, Traes_2DS_2C70700F0, Traes_2DS_5D0D6CE9A, Traes_2DS_602EF9AB1, Traes_2DS_6F02D3669, Traes_2DS_78FE8AA4D,
Traes_2DS_7E56EEE5F, Traes_2DS_97594E209, Traes_2DS_9D4521586, Traes_2DS_AE6E354A9, Traes_2DS_C1B756730, Traes_2DS_C9635AFF7, Traes_2DS_DE3EC7713, Traes_2DS_F7838BDB7, Traes_3AL_2B3C8DD9E, Traes_3AL_49053EAF7, Traes_3AL_667B9174E, Traes_3AL_8017A2CFD, Traes_3AL_970EF6E45, Traes_3AL_AC15065FA1, Traes_3AL_ADEEAF36F, Traes_3AL_AE9F23275, Traes_3AL_E144CEE3B, Traes_3AL_F30BA43C2, Traes_3AL_FCC1F418D, Traes_3AS_0A5EBDE8B, Traes_3AS_13C53D119, Traes_3AS_64F13ED6A, Traes_3AS_8C2221837, Traes_3AS_EE94CDA99, Traes_3AS_FDFE9B523,
Traes_3B_417C305B3, Traes_3B_84AB2FB8F, Traes_3B_9C03707F11, Traes_3B_9C81994291, Traes_3B_D5FDB3EA4, Traes_3B_DC983057B, Traes_3B_F93FBA64A, Traes_3DL_01DA17F63, Traes_3DL_12C93715D, Traes_3DL_19646E7EC, Traes_3DL_2B179EC73, Traes_3DL_2FC67209E, Traes_3DL_369D8E3AC, Traes_3DL_3C372F891, Traes_3DL_429583AEC, Traes_3DL_4E6EA6F5B, Traes_3DL_5295E2B57, Traes_3DL_543D05E09, Traes_3DL_55851D870, Traes_3DL_572C880AD, Traes_3DL_75DAF72ED, Traes_3DL_77C9758E8, Traes_3DL_7AF5E2768, Traes_3DL_988A96827, Traes_3DL_A0E15CFEA,
Traes_3DL_A3A620AEC, Traes_3DL_A495646DC, Traes_3DL_A945D8206, Traes_3DL_B89CE4B95, Traes_3DL_BA3BF5F13, Traes_3DL_C012408E4, Traes_3DL_D7B41386D, Traes_3DS_7C6C0C970, Traes_3DS_968562357, Traes_3DS_C74F56379, Traes_4AL_269FD7A9A, Traes_4AL_2B70B04B6, Traes_4AL_454E2A798, Traes_4AL_5415A86A5, Traes_4AL_5BE50F62D, Traes_4AL_713055A6B, Traes_4AL_76D45DCBD, Traes_4AL_77A43AE68, Traes_4AL_79B47AF61, Traes_4AL_9B119EF2B, Traes_4AL_A47C2A0A3, Traes_4AL_AA06C6037, Traes_4AL_AC15065FA, Traes_4AL_B02A50C63, Traes_4AL_B3EE1FFDC,
Traes_4AL_D05736670, Traes_4AL_D18DE013B1, Traes_4AL_F1B8E4D92, Traes_4AS_19ECAD6DD, Traes_4AS_477F821FF, Traes_4AS_4F9FF98BC, Traes_4AS_79F7CF7F8, Traes_4AS_9D6002759, Traes_4AS_AC15065FA, Traes_4AS_C5EDC65CD, Traes_4BL_01EB00A66, Traes_4BL_1D9E2AC36, Traes_4BL_1E280C0D2, Traes_4BL_2FE8B04A3, Traes_4BL_31B72C99A, Traes_4BL_32D8155C6, Traes_4BL_3A48D0D84, Traes_4BL_3E41C3249, Traes_4BL_6B601836D, Traes_4BL_83F647CBE, Traes_4BL_AC15065FA, Traes_4BL_C4F01C9AB, Traes_4BL_CC3E282A71, Traes_4BL_D9E97AA3B, Traes_4BS_193C5F22C,
Traes_4BS_4B2DCCD4B, Traes_4BS_52E8A2788, Traes_4BS_6F7537312, Traes_4BS_A63200F27, Traes_4BS_AC15065FA, Traes_4BS_ACB3B1DAD, Traes_4BS_B450D4FEA, Traes_4BS_BAB085ADA, Traes_4BS_D2E88E844, Traes_4BS_DD0DB7115, Traes_4BS_EC4491116, Traes_4BS_FFC0C1B42, Traes_4DL_135F552FB, Traes_4DL_1680559C9, Traes_4DL_18E58A0E1, Traes_4DL_1C0D18A5B, Traes_4DL_3BD6C6CF9, Traes_4DL_4040D9455, Traes_4DL_5733CC82D, Traes_4DL_620C2D713, Traes_4DL_6B9EA6B57, Traes_4DL_6E268074D, Traes_4DL_8383BA90D, Traes_4DL_87FDF914B, Traes_4DL_8903CD702,
Traes_4DL_8E66C61BD, Traes_4DL_93102E03D, Traes_4DL_9F92DF06F, Traes_4DL_A393B5955, Traes_4DL_BD352CF07, Traes_4DL_C9B1CD2AE, Traes_4DL_CA11AD96B, Traes_4DL_CE5AAA3C0, Traes_4DL_D7E96ABA9, Traes_4DL_F6BFBB9D9, Traes_4DS_093697936, Traes_4DS_0A01300F2, Traes_4DS_19FA8C087, Traes_4DS_3ED657785, Traes_4DS_5E7318465, Traes_4DS_7080C8822, Traes_4DS_761A9B06A, Traes_4DS_897AD6B19, Traes_4DS_A5D73A90B, Traes_4DS_BE6DE602E, Traes_4DS_C7A830CDF, Traes_4DS_D421434F5, Traes_4DS_EB00CB9D2, Traes_4DS_F9FE13054, Traes_5AL_0B743B40E,
Traes_5AL_23B319E9E, Traes_5AL_2E3C24252, Traes_5AL_309F6F399, Traes_5AL_368C2C13A, Traes_5AL_56C0F9D3D, Traes_5AL_6946D4AF8, Traes_5AL_6D7576165, Traes_5AL_6D8EECBAA, Traes_5AL_98F9D082A, Traes_5AL_B77340601, Traes_5AL_C22B00F40, Traes_5AL_C7DCA92BF, Traes_5AL_CB0F2D278, Traes_5AL_D2EE9CAC1, Traes_5AL_DE9159EB5, Traes_5AL_E1CC73A36, Traes_5AL_FE44E594E, Traes_5AS_10662F7F6, Traes_5AS_62D64FFE8, Traes_5AS_A704361CF, Traes_5BL_0013BC424, Traes_5BL_0073D0550, Traes_5BL_022EC1D36, Traes_5BL_10122018D, Traes_5BL_10CC8CC2F,
Traes_5BL_18261E58D, Traes_5BL_1D2A919F5, Traes_5BL_279EC38E3, Traes_5BL_3C44B610B, Traes_5BL_3C4ECAB6D, Traes_5BL_3CAE7F318, Traes_5BL_41CB33323, Traes_5BL_44C3E1DBE, Traes_5BL_44DB2B3BA, Traes_5BL_48ACBA3E0, Traes_5BL_502BC7800, Traes_5BL_53780FADE, Traes_5BL_573ABF1D7, Traes_5BL_58102DFDC, Traes_5BL_6E4024365, Traes_5BL_6F997D8DC, Traes_5BL_9316FBA2C, Traes_5BL_9B7B31989, Traes_5BL_AB93B1786, Traes_5BL_AC15065FA, Traes_5BL_AD9944DCC, Traes_5BL_BBFA6D506, Traes_5BL_CCFB68EEE, Traes_5BL_D27214492, Traes_5BL_D31C4C081,
Traes_5BL_E40C680C0, Traes_5BL_EC006AD0C, Traes_5BL_ECB922F43, Traes_5BL_EF31B70B6, Traes_5BL_F7FF5F98C, Traes_5BS_3CAE7F318, Traes_5BS_3F4BB1BB4, Traes_5BS_6B6314FF4, Traes_5BS_70B995D32, Traes_5BS_904E61885, Traes_5BS_AC27980D2, Traes_5BS_C1A527B70, Traes_5BS_C7EF934C9, Traes_5BS_CD57D000A, Traes_5BS_EA4A42ADB, Traes_5BS_FFC0C1B42, Traes_5DL_0E8610152, Traes_5DL_1898E18AF, Traes_5DL_36274FF93, Traes_5DL_3A981CEF3, Traes_5DL_49795C4EE, Traes_5DL_6546498F0, Traes_5DL_690A481C7, Traes_5DL_6BF85DB4D, Traes_5DL_6F0A62EBC,
Traes_5DL_75912CDD6, Traes_5DL_7B9FFCCD6, Traes_5DL_7EB618F07, Traes_5DL_85C6DAE2F, Traes_5DL_94D8272E1, Traes_5DL_96CF2E239, Traes_5DL_A00D602EC, Traes_5DL_A8D42B14C, Traes_5DL_AB4FFE211, Traes_5DL_AC15065FA, Traes_5DL_AC7C885A0, Traes_5DL_B14EBEE37, Traes_5DS_06C73D719, Traes_5DS_248A474A1, Traes_5DS_24F67158D, Traes_5DS_818C09355, Traes_5DS_918947860, Traes_5DS_C4907DC8B, Traes_5DS_C8EB1383E, Traes_5DS_D8B7D2198, Traes_5DS_F4E2D3CF5, Traes_5DS_F6BB85410, Traes_5DS_FFC0C1B42, Traes_6AL_02A36B4FC, Traes_6AL_149A16A84,
Traes_6AL_1F8480C1B, Traes_6AL_20C17D776, Traes_6AL_2CA7515B31, Traes_6AL_56F93B2D7, Traes_6AL_5E348F7AB, Traes_6AL_67A2F34E7, Traes_6AL_7E8A1BFBE, Traes_6AL_9FC7FE0A2, Traes_6AL_BA4636569, Traes_6AL_CCB16DE7E, Traes_6AL_D76E4743E, Traes_6AL_DF6863EF7, Traes_6AL_E2BFEA5F4, Traes_6AL_FCF2BA48D, Traes_6AS_03C74D122, Traes_6AS_16A45E2D1, Traes_6AS_1BCEA0268, Traes_6AS_5B857E12F, Traes_6AS_88A3E07C5, Traes_6AS_AC15065FA, Traes_6AS_D2C4B6408, Traes_6AS_E80338A8E, Traes_6AS_F17079E76, Traes_6AS_F383FD5BC, Traes_6AS_F47C7B79C,
Traes_6BL_005314A5D, Traes_6BL_022EC1D36, Traes_6BL_2B5EDFF05, Traes_6BL_3ED7BA007, Traes_6BL_503A71C96, Traes_6BL_705A68BB7, Traes_6BL_9ACEC1711, Traes_6BL_AC15065FA, Traes_6BL_B1673B99B, Traes_6BL_D56AC221F, Traes_6BS_6ED53953A, Traes_6BS_8E58440FD, Traes_6BS_96BBFCC97, Traes_6BS_AC15065FA, Traes_6BS_B86277266, Traes_6BS_F2B648360, Traes_6BS_FFAD6AAFB, Traes_6DL_04EAF750D, Traes_6DL_16071DC07, Traes_6DL_1EF7D8E56, Traes_6DL_67E3CDBBB, Traes_6DL_6DAB8F1D9, Traes_6DL_776CE1DCC, Traes_6DL_7CA12F7FB, Traes_6DL_839F38473,
Traes_6DL_972466D2A, Traes_6DL_AA95B2246, Traes_6DL_BC739D447, Traes_6DL_EE21B78FE, Traes_6DL_F1DBDEAD5, Traes_6DL_F3C21B634, Traes_6DL_F46673879, Traes_6DL_FBA7EF4BD, Traes_6DS_4CBBF07A1, Traes_6DS_5B092D231, Traes_6DS_660F78A23, Traes_6DS_D37F9D4C7, Traes_6DS_D6F7C7A2A, Traes_6DS_DB179F624, Traes_6DS_DC698DBA3, Traes_6DS_DC8161635, Traes_6DS_DF702DB91, Traes_6DS_E5AE24A15, Traes_7AL_00CDA156C1, Traes_7AL_1647D268B, Traes_7AL_38E309909, Traes_7AL_3F55C2BB5, Traes_7AL_42231E70D, Traes_7AL_442651CAF, Traes_7AL_530CAE15B,
Traes_7AL_5E1320A2B, Traes_7AL_711786A25, Traes_7AL_8354C26D1, Traes_7AL_AC15065FA, Traes_7AL_ADBB39E9C, Traes_7AL_AEFA60356, Traes_7AL_DF4C76175, Traes_7AL_EC780485C, Traes_7AS_07B06D6C3, Traes_7AS_0A3433820, Traes_7AS_287FBD50C, Traes_7AS_2F062777C, Traes_7AS_4DEF89578, Traes_7AS_53CAFB43A, Traes_7AS_63A586587, Traes_7AS_67141D539, Traes_7AS_81B583825, Traes_7AS_840C592BA, Traes_7AS_88C3673B0, Traes_7AS_D395DB0F6, Traes_7AS_D3DD2F966, Traes_7AS_DE6CCDDDD, Traes_7AS_E5659F6DC, Traes_7AS_F425177D8, Traes_7BL_0B2FC8CB3,
Traes_7BL_12F2DEEC5, Traes_7BL_1EF051BA2, Traes_7BL_2E7945023, Traes_7BL_33E2F0E71, Traes_7BL_4368FF3EC, Traes_7BL_8385C2D3A, Traes_7BL_9369B0153, Traes_7BL_A42D6C984, Traes_7BL_A5B126F6A, Traes_7BL_AEA8574A0, Traes_7BL_AF7AE4AB3, Traes_7BL_B1DF1DA10, Traes_7BL_B5A152283, Traes_7BL_D07B63600, Traes_7BL_EDD1A215E, Traes_7BS_0015AA50B, Traes_7BS_30F070958, Traes_7BS_6606D4150, Traes_7BS_721120525, Traes_7BS_AC391EE30, Traes_7BS_BE0F900B7, Traes_7BS_C32364A3F, Traes_7BS_D42BC298C, Traes_7BS_D95A42867, Traes_7DL_0B556F601,
Traes_7DL_106F36D5F, Traes_7DL_1DF94E957, Traes_7DL_21A0FF6EA, Traes_7DL_32896F263, Traes_7DL_522AE5DE9, Traes_7DL_5CD87C9B8, Traes_7DL_5F02ABE68, Traes_7DL_602B9D252, Traes_7DL_772961158, Traes_7DL_AA52F287A, Traes_7DL_BD2ECF073, Traes_7DL_C987B8058, Traes_7DL_DC93F93CD, Traes_7DS_214FB356C, Traes_7DS_23AF55172, Traes_7DS_2737286F4, Traes_7DS_342F25C32, Traes_7DS_5B50CCAF8, Traes_7DS_619769289, Traes_7DS_6A6783C9A, Traes_7DS_7B3EBF6F6, Traes_7DS_93F9ED9BE, Traes_7DS_A0FB734BE, Traes_7DS_AAE1F40AB, Traes_7DS_AC15065FA,
Traes_7DS_B0410770C, Traes_7DS_E6820A9C7
